# Hacd1
Organism: Mus musculus (translated from human by orthology)
Identifier: B9EHK9

Regulation collected from pathway and interaction resources:
Binding partners, no direction known: Tmem106c [HuRI, IntAct; PMID 32296183]